UDP-alpha-D-xylose biosynthesis in Poecilia mexicana

Class: Nucleotide-sugar biosynthesis. Proteins placed by automatic annotation (unreviewed entries).

Sub-pathway: UDP-alpha-D-xylose from UDP-alpha-D-glucuronate
Step 1 of 1: UDP-glucuronate decarboxylase (EC 4.1.1.35). Genes: ENSPMEG00000008794.1 (A0A3B3YE33)
  UDP-alpha-D-glucuronate + H(+) = UDP-alpha-D-xylose + CO2 [RHEA:23916]
